Pathway: Fructose and mannose metabolism - Phycodurus eques (leafy seadragon)
KEGG pathway pee00051
Organism: Phycodurus eques (leafy seadragon) (Eukaryotes > Animals > Fishes > other Teleostei)
Derived from the reference map by orthology, which does not show that the pathway is active here.
Class: Metabolism > Carbohydrate metabolism

[GDP-Man biosynthesis, Man => GDP-Man (module M01015, complete in this genome)]
Step 1: D-Mannose => D-Mannose 6-phosphate. ATP + D-Mannose <=> ADP + D-Mannose 6-phosphate (R01326, EC 2.7.1.1). Catalysed by hexokinase: hk1 (133396652), hk2 (133400372), 133404076, 133415586.
Step 2: D-Mannose 6-phosphate <=> D-Mannose 1-phosphate (R01818, EC 5.4.2.8). Catalysed by phosphomannomutase: pmm2 (133404216), pmm1 (133415081).
Step 3: D-Mannose 1-phosphate => GDP-mannose. GTP + D-Mannose 1-phosphate <=> Diphosphate + GDP-mannose (R00885, EC 2.7.7.13). Catalysed by mannose-1-phosphate guanylyltransferase: gmppb (133408348), gmppaa (133410984).

[GDP-L-Fuc biosynthesis, GDP-Man => GDP-L-Fuc (module M01016, complete in this genome)]
Step 1: GDP-mannose => GDP-4-dehydro-6-deoxy-D-mannose. GDP-mannose <=> GDP-4-dehydro-6-deoxy-D-mannose + H2O (R00888, EC 4.2.1.47). Catalysed by GDPmannose 4,6-dehydratase: gmds (133406810).
Step 2: GDP-4-dehydro-6-deoxy-D-mannose => GDP-L-fucose. GDP-L-fucose + NADP+ <=> GDP-4-dehydro-6-deoxy-D-mannose + NADPH + H+ (R05692, EC 1.1.1.271). Catalysed by GDP-L-fucose synthase: 133405931.

[Further reactions]
- D-Fructose 6-phosphate <=> D-Mannose 6-phosphate. D-Mannose 6-phosphate <=> D-Fructose 6-phosphate (R00772, EC 5.3.1.8). Catalysed by mannose-6-phosphate isomerase: mpi (133403186).
- D-Fructose => D-Fructose 6-phosphate. ATP + D-Fructose <=> ADP + D-Fructose 6-phosphate (R00760, EC 2.7.1.1). Catalysed by hexokinase: hk1, hk2, 133404076, 133415586.
- D-Fructose 6-phosphate => D-Fructose 1,6-bisphosphate. ATP + D-Fructose 6-phosphate <=> ADP + D-Fructose 1,6-bisphosphate (R00756, EC 2.7.1.11). Catalysed by 6-phosphofructokinase 1: pfkpa (133396234), pfkmb (133408330), pfkla (133410358), pfkpb (133411213), pfkma (133411221).
- D-Fructose 1,6-bisphosphate => D-Fructose 6-phosphate. D-Fructose 1,6-bisphosphate + H2O <=> D-Fructose 6-phosphate + Orthophosphate (R00762, EC 3.1.3.11). Catalysed by fructose-1,6-bisphosphatase I: fbp2 (133400087), 133400088, 133413740.
- D-Fructose 1,6-bisphosphate <=> D-Glyceraldehyde 3-phosphate. D-Fructose 1,6-bisphosphate <=> Glycerone phosphate + D-Glyceraldehyde 3-phosphate (R01068, EC 4.1.2.13). Catalysed by fructose-bisphosphate aldolase, class I: aldoca (133404879), aldob (133407317), 133414350, aldocb (133415785), aldoab (133418002).
- D-Glyceraldehyde 3-phosphate <=> Glycerone phosphate (R01015, EC 5.3.1.1). Catalysed by triosephosphate isomerase (TIM): tpi1b (133401412).
- beta-D-Fructose 2,6-bisphosphate => D-Fructose 6-phosphate. beta-D-Fructose 2,6-bisphosphate + H2O <=> D-Fructose 6-phosphate + Orthophosphate (R00763, EC 3.1.3.46). Catalysed by 6-phosphofructo-2-kinase / fructose-2,6-biphosphatase 3: pfkfb3 (133397225); fructose-2,6-bisphosphatase: tigara (133402504); 6-phosphofructo-2-kinase / fructose-2,6-biphosphatase 1: 133401163, 133412473; 6-phosphofructo-2-kinase / fructose-2,6-biphosphatase 2: 133408341, 133409583; 6-phosphofructo-2-kinase / fructose-2,6-biphosphatase 4: pfkfb4b (133408256), pfkfb4a (133409314).
- D-Fructose => D-Fructose 1-phosphate. ATP + D-Fructose <=> ADP + D-Fructose 1-phosphate (R00866, EC 2.7.1.3). Catalysed by ketohexokinase: khk (133408281).
- D-Fructose 1-phosphate <=> Glycerone phosphate + D-Glyceraldehyde (R02568, EC 4.1.2.13). Catalysed by fructose-bisphosphate aldolase, class I: aldoca, aldob, 133414350, aldocb, aldoab.
- D-Glyceraldehyde => D-Glyceraldehyde 3-phosphate. ATP + D-Glyceraldehyde <=> ADP + D-Glyceraldehyde 3-phosphate (R01059, EC 2.7.1.28). Catalysed by triose/dihydroxyacetone kinase / FAD-AMP lyase (cyclizing): tkfc (133397634).
- beta-D-Fructose 2,6-bisphosphate => beta-D-Fructose 6-phosphate. beta-D-Fructose 2,6-bisphosphate + H2O <=> beta-D-Fructose 6-phosphate + Orthophosphate (R02731, EC 3.1.3.46). Catalysed by 6-phosphofructo-2-kinase / fructose-2,6-biphosphatase 3: pfkfb3; fructose-2,6-bisphosphatase: tigara.
- D-Sorbitol <=> D-Fructose. D-Sorbitol + NAD+ <=> D-Fructose + NADH + H+ (R00875, EC 1.1.1.14). Catalysed by L-iditol 2-dehydrogenase: sord (133416247).
- D-Sorbitol <=> alpha-D-Glucose. D-Sorbitol + NADP+ <=> alpha-D-Glucose + NADPH + H+ (R01787, EC 1.1.1.21). Catalysed by aldehyde reductase: akr1b1.2 (133397107).
- alpha-D-Glucose <=> D-Fructose (R00878, EC 5.3.1.5). Catalysed by xylose isomerase: 133401159.
- L-Fucose => L-Fucose 1-phosphate. ATP + L-Fucose <=> ADP + L-Fucose 1-phosphate (R03161, EC 2.7.1.52). Catalysed by fucokinase: 133402522.
- L-Fucose 1-phosphate <=> GDP-L-fucose. GTP + L-Fucose 1-phosphate <=> Diphosphate + GDP-L-fucose (R01951, EC 2.7.7.30). Catalysed by fucose-1-phosphate guanylyltransferase: fpgt (133406642).

[Modules complete in this genome]
- GDP-L-Fuc biosynthesis, GDP-Man => GDP-L-Fuc (M01016)
- GDP-Man biosynthesis, Man => GDP-Man (M01015)
- GDP-Man biosynthesis, Fru-6P => GDP-Man (M01000)
